RNA Polymerase I Promoter Clearance

Organism: Drosophila melanogaster
Source: Reactome R-DME-73854; GO: transcription initiation at RNA polymerase I promoter (GO:0006361)

Inferred computationally, by protein orthology, from the curated human pathway; names of forms and residue numbers follow that pathway's proteins.

References, PMID: 14969726

Parent pathway: RNA Polymerase I Transcription
Sub-pathways:
- RNA Polymerase I Promoter Escape
- RNA Polymerase I Transcription Initiation

Members (sub-pathways included) (31): Cdk7, CycH, His2Av, His2B, His3, His3.3A, His3.3B, His4, Mat1, Polr1A, Polr1B, Polr1C, Polr1E, Polr1F, Polr1H, Polr2E, Polr2F, Polr2H, Polr2K, Polr2L, Ssl1, Su(var)205, TAF1B, Tbp, Tfb1, Tfb4, Tfb5, Tif-IA, Xpd, hay, mrn